Organism: Pseudorhodoplanes sinuspersici. Proteins placed by automatic annotation (unreviewed entries).

Sub-pathway: sn-glycerol 3-phosphate from glycerol
Step 1 of 1: glycerol kinase (EC 2.7.1.30). Genes: glpK (CAK95_03850, A0A1W6ZLQ0)
  glycerol + ATP = sn-glycerol 3-phosphate + ADP + H(+) [RHEA:21644]

Pathway: glycerol degradation via glycerol kinase pathway (polyol metabolism) in Pseudorhodoplanes sinuspersici.
